Organism: Oryza barthii. Proteins placed by automatic annotation (unreviewed entries).

Member: molybdopterin-synthase adenylyltransferase (EC 2.7.7.80); molybdopterin synthase sulfurtransferase (EC 2.8.1.11). Genes: MOCS3 (A0A0D3F5U0)
  [molybdopterin-synthase sulfur-carrier protein]-C-terminal Gly-Gly + ATP + H(+) = [molybdopterin-synthase sulfur-carrier protein]-C-terminal Gly-Gly-AMP + diphosphate [RHEA:43616]
  [molybdopterin-synthase sulfur-carrier protein]-C-terminal Gly-Gly-AMP + S-sulfanyl-L-cysteinyl-[cysteine desulfurase] + AH2 = [molybdopterin-synthase sulfur-carrier protein]-C-terminal-Gly-aminoethanethioate + L-cysteinyl-[cysteine desulfurase] + A + AMP + 2 H(+) [RHEA:48612]
Member: molybdopterin synthase sulfurtransferase (EC 2.8.1.11); molybdopterin-synthase adenylyltransferase (EC 2.7.7.80). Genes: MOCS3 (A0A0D3F5U1)
  [molybdopterin-synthase sulfur-carrier protein]-C-terminal Gly-Gly-AMP + S-sulfanyl-L-cysteinyl-[cysteine desulfurase] + AH2 = [molybdopterin-synthase sulfur-carrier protein]-C-terminal-Gly-aminoethanethioate + L-cysteinyl-[cysteine desulfurase] + A + AMP + 2 H(+) [RHEA:48612]
  [molybdopterin-synthase sulfur-carrier protein]-C-terminal Gly-Gly + ATP + H(+) = [molybdopterin-synthase sulfur-carrier protein]-C-terminal Gly-Gly-AMP + diphosphate [RHEA:43616]
Member: tRNA carboxymethyluridine synthase (EC 2.3.1.311). Genes: OBART04G16580 (A0A0D3FX81)
  uridine(34) in tRNA + acetyl-CoA + S-adenosyl-L-methionine + H2O = 5-(carboxymethyl)uridine(34) in tRNA + 5'-deoxyadenosine + L-methionine + CoA + 2 H(+) [RHEA:61020]
Other members. Genes: NCS6 (A0A0D3EQV8), OBART03G07300 (A0A0D3FF39), OBART03G13030 (A0A0D3FH22), OBART06G22320 (A0A0D3GJ38), OBART07G13620 (A0A0D3GQR1), OBART07G18800 (A0A0D3GSG0), OBART12G17390 (A0A0D3HW89)

Pathway: 5-methoxycarbonylmethyl-2-thiouridine-tRNA biosynthesis (trna modification) in Oryza barthii.
